A KEGG organism pathway
Organism: Candidatus Nitrosotenuis sp. DW1 (Prokaryotes > Archaea > Nitrososphaerota > Nitrosotenuis)
Derived from the reference map by orthology, which does not show that the pathway is active here.

Reaction sequence 1 (genes listed for only part of it)
Step 1: Oxaloacetate => Phosphoenolpyruvate. Reaction R00431 or R00726 or R00341. No gene is listed for this step.
Step 2: Phosphoenolpyruvate <=> 2-Phospho-D-glycerate. 2-Phospho-D-glycerate <=> Phosphoenolpyruvate + H2O (R00658, EC 4.2.1.11). Catalysed by enolase 1/2/3: DSQ19_01745.
Step 3: 2-Phospho-D-glycerate <=> 3-Phospho-D-glycerate (R01518, EC 5.4.2.11, 5.4.2.12). Catalysed by 2,3-bisphosphoglycerate-dependent phosphoglycerate mutase: DSQ19_09490; 2,3-bisphosphoglycerate-independent phosphoglycerate mutase: DSQ19_02750.
Step 4: 3-Phospho-D-glycerate <=> 3-Phospho-D-glyceroyl phosphate. ATP + 3-Phospho-D-glycerate <=> ADP + 3-Phospho-D-glyceroyl phosphate (R01512, EC 2.7.2.3). Catalysed by phosphoglycerate kinase: pgk (DSQ19_02510).
Step 5: 3-Phospho-D-glyceroyl phosphate <=> D-Glyceraldehyde 3-phosphate. D-Glyceraldehyde 3-phosphate + Orthophosphate + NAD+ <=> 3-Phospho-D-glyceroyl phosphate + NADH + H+ (R01061, EC 1.2.1.59). Catalysed by glyceraldehyde-3-phosphate dehydrogenase (NAD(P)+) (phosphorylating): DSQ19_04860. Alternatively: D-Glyceraldehyde 3-phosphate + Orthophosphate + NADP+ <=> 3-Phospho-D-glyceroyl phosphate + NADPH + H+ (R01063, EC 1.2.1.59). Catalysed by glyceraldehyde-3-phosphate dehydrogenase (NAD(P)+) (phosphorylating): DSQ19_04860.
Step 6: D-Glyceraldehyde 3-phosphate <=> Glycerone phosphate (R01015, EC 5.3.1.1). Catalysed by triosephosphate isomerase (TIM): tpiA (DSQ19_05630).
Step 7: Glycerone phosphate + D-Glyceraldehyde 3-phosphate <=> D-Fructose 1,6-bisphosphate. D-Fructose 1,6-bisphosphate <=> Glycerone phosphate + D-Glyceraldehyde 3-phosphate (R01068, EC 4.1.2.13). Catalysed by fructose 1,6-bisphosphate aldolase/phosphatase: DSQ19_06045; fructose-bisphosphate aldolase / 2-amino-3,7-dideoxy-D-threo-hept-6-ulosonate synthase: DSQ19_02830.
Step 8: D-Fructose 1,6-bisphosphate => D-Fructose 6-phosphate. D-Fructose 1,6-bisphosphate + H2O <=> D-Fructose 6-phosphate + Orthophosphate (R00762, EC 3.1.3.11). Catalysed by fructose 1,6-bisphosphate aldolase/phosphatase: DSQ19_06045.

Further reactions
- alpha-D-Glucose 6-phosphate <=> D-Fructose 6-phosphate (R13199, EC 5.3.1.9). Catalysed by glucose/mannose-6-phosphate isomerase: DSQ19_01470.
- Pyruvate <=> Acetyl-CoA. 2 Reduced ferredoxin + Acetyl-CoA + CO2 + 2 H+ <=> 2 Oxidized ferredoxin + Pyruvate + CoA (R01196, EC 1.2.7.11). Catalysed by 2-oxoglutarate/2-oxoacid ferredoxin oxidoreductase subunit alpha: DSQ19_02165; 2-oxoglutarate/2-oxoacid ferredoxin oxidoreductase subunit beta: DSQ19_02170.
- alpha-D-Glucose 6-phosphate <=> beta-D-Glucose 6-phosphate (R02739, EC 5.3.1.9). Catalysed by glucose/mannose-6-phosphate isomerase: DSQ19_01470.
- alpha-D-Glucose 6-phosphate <=> beta-D-Fructose 6-phosphate (R02740, EC 5.3.1.9). Catalysed by glucose/mannose-6-phosphate isomerase: DSQ19_01470.
- Acetate => Acetyl-CoA. ATP + Acetate + CoA <=> AMP + Diphosphate + Acetyl-CoA (R00235, EC 6.2.1.1). Catalysed by acetyl-CoA synthetase: DSQ19_05175.
- Ethanol <=> Acetaldehyde. Ethanol + NAD+ <=> Acetaldehyde + NADH + H+ (R00754, EC 1.1.1.1). Catalysed by alcohol dehydrogenase, propanol-preferring: DSQ19_02655, DSQ19_06765.
- D-Glucose 1-phosphate <=> alpha-D-Glucose 6-phosphate (R00959, EC 5.4.2.2). Catalysed by phosphomannomutase / phosphoglucomutase: glmM (DSQ19_09020).

This pathway is Glycolysis / Gluconeogenesis - Candidatus Nitrosotenuis sp. DW1.
KEGG pathway niu00010
Class: Metabolism > Carbohydrate metabolism
